KDO(2)-lipid A biosynthesis in Rubricella aquisinus

Class: Glycolipid biosynthesis. Proteins placed by automatic annotation (unreviewed entries).

Other members. Genes: acpP (FHS89_002555, A0A840X1A1)
